# Fructose and mannose metabolism - Herbaspirillum hiltneri
KEGG pathway hht00051
Organism: Herbaspirillum hiltneri (Prokaryotes > Bacteria > Betaproteobacteria > Herbaspirillum)
Derived from the reference map by orthology, which does not show that the pathway is active here.
Class: Metabolism > Carbohydrate metabolism

GDP-Man biosynthesis, Fru-6P => GDP-Man (module M01000, complete in this genome)
(1) D-Fructose 6-phosphate <=> D-Mannose 6-phosphate. D-Mannose 6-phosphate <=> D-Fructose 6-phosphate (R00772, EC 5.3.1.8). Catalysed by mannose-1-phosphate guanylyltransferase / mannose-6-phosphate isomerase: cpsB (F506_20990).
(2) D-Mannose 6-phosphate <=> D-Mannose 1-phosphate (R01818, EC 5.4.2.8). Catalysed by phosphomannomutase / phosphoglucomutase: F506_01325.
(3) D-Mannose 1-phosphate => GDP-mannose. GTP + D-Mannose 1-phosphate <=> Diphosphate + GDP-mannose (R00885, EC 2.7.7.13). Catalysed by mannose-1-phosphate guanylyltransferase / mannose-6-phosphate isomerase: cpsB.

GDP-D-Rha biosynthesis, GDP-Man => GDP-D-Rha (module M01018, complete in this genome)
(1) GDP-mannose => GDP-4-dehydro-6-deoxy-D-mannose. GDP-mannose <=> GDP-4-dehydro-6-deoxy-D-mannose + H2O (R00888, EC 4.2.1.47). Catalysed by GDPmannose 4,6-dehydratase: F506_01300.
(2) GDP-4-dehydro-6-deoxy-D-mannose <=> GDP-6-deoxy-D-mannose. GDP-6-deoxy-D-mannose + NAD+ <=> GDP-4-dehydro-6-deoxy-D-mannose + NADH + H+ (R03397, EC 1.1.1.281). Catalysed by GDP-4-dehydro-6-deoxy-D-mannose reductase: F506_01240. Alternatively: GDP-6-deoxy-D-mannose + NADP+ <=> GDP-4-dehydro-6-deoxy-D-mannose + NADPH + H+ (R03399, EC 1.1.1.281). Catalysed by GDP-4-dehydro-6-deoxy-D-mannose reductase: F506_01240.

Further reactions
GDP-4-dehydro-6-deoxy-D-mannose => GDP-L-fucose. GDP-L-fucose + NADP+ <=> GDP-4-dehydro-6-deoxy-D-mannose + NADPH + H+ (R05692, EC 1.1.1.271). Catalysed by GDP-L-fucose synthase: F506_01305.
D-Fructose => D-Fructose 6-phosphate. ATP + D-Fructose <=> ADP + D-Fructose 6-phosphate (R00760, EC 2.7.1.4). Catalysed by fructokinase: F506_01025, F506_11370.
D-Fructose 1,6-bisphosphate => D-Fructose 6-phosphate. D-Fructose 1,6-bisphosphate + H2O <=> D-Fructose 6-phosphate + Orthophosphate (R00762, EC 3.1.3.11). Catalysed by fructose-1,6-bisphosphatase I: F506_07545.
D-Fructose 1,6-bisphosphate <=> D-Glyceraldehyde 3-phosphate. D-Fructose 1,6-bisphosphate <=> Glycerone phosphate + D-Glyceraldehyde 3-phosphate (R01068, EC 4.1.2.13). Catalysed by fructose-bisphosphate aldolase, class II: F506_06655.
D-Glyceraldehyde 3-phosphate <=> Glycerone phosphate (R01015, EC 5.3.1.1). Catalysed by triosephosphate isomerase (TIM): F506_16690.
D-Fructose 1-phosphate <=> Glycerone phosphate + D-Glyceraldehyde (R02568, EC 4.1.2.13). Catalysed by fructose-bisphosphate aldolase, class II: F506_06655.
D-Mannose => D-Mannose 6-phosphate. Protein N(pi)-phospho-L-histidine + D-Mannose <=> Protein histidine + D-Mannose 6-phosphate (R02630, EC 2.7.1.191). Catalysed by mannose PTS system EIIA component: F506_21795.
2-Dehydro-3-deoxy-L-rhamnonate => 2,4-Diketo-3-deoxy-L-fuconate. 2-Dehydro-3-deoxy-L-rhamnonate + NAD+ <=> 2,4-Diketo-3-deoxy-L-fuconate + NADH + H+ (R11339, EC 1.1.1.401). Catalysed by 2-dehydro-3-deoxy-L-rhamnonate dehydrogenase (NAD+): F506_05085, F506_06205.
2,4-Diketo-3-deoxy-L-fuconate => (S)-Lactate. 2,4-Diketo-3-deoxy-L-fuconate + H2O <=> (S)-Lactate + Pyruvate (R10691, EC 3.7.1.26). Catalysed by 2,4-didehydro-3-deoxy-L-rhamnonate hydrolase: F506_05090.
L-Fuculose 1-phosphate => (S)-Lactaldehyde + Glycerone phosphate. L-Fuculose 1-phosphate <=> Glycerone phosphate + (S)-Lactaldehyde (R02262, EC 4.1.2.17). Catalysed by L-fuculose-phosphate aldolase: F506_08415, F506_20305.
L-Fucose => L-Fucono-1,5-lactone. L-Fucose + NAD+ <=> L-Fucono-1,5-lactone + NADH + H+ (R08926, EC 1.1.1.122). Catalysed by D-threo-aldose 1-dehydrogenase: F506_17965.
L-Fucono-1,5-lactone => L-Fuconate. L-Fucono-1,5-lactone + H2O <=> L-Fuconate (R10689, EC 3.1.1.120). Catalysed by L-fucono-1,5-lactonase: F506_01445.
L-Fuconate => 2-Dehydro-3-deoxy-L-fuconate. L-Fuconate <=> 2-Dehydro-3-deoxy-L-fuconate + H2O (R03688, EC 4.2.1.68). Catalysed by L-fuconate dehydratase: F506_01415.
2-Dehydro-3-deoxy-L-fuconate => 2,4-Diketo-3-deoxy-L-fuconate. 2-Dehydro-3-deoxy-L-fuconate + NAD+ <=> 2,4-Diketo-3-deoxy-L-fuconate + NADH + H+ (R10690, EC 1.1.1.434). Catalysed by 2-dehydro-3-deoxy-L-fuconate 4-dehydrogenase: F506_02015.
beta-L-Fucopyranose => L-Fucono-1,5-lactone. beta-L-Fucopyranose + NADP+ <=> L-Fucono-1,5-lactone + NADPH + H+ (R13105, EC 1.1.1.435). Catalysed by L-fucose dehydrogenase: F506_01420.
Mannitol <=> D-Fructose. Mannitol + NAD+ <=> D-Fructose + NADH + H+ (R00868, EC 1.1.1.11). Catalysed by D-arabinitol 4-dehydrogenase: F506_01060.

Other genes on the map
F506_20935: N-acylglucosamine 2-epimerase [K29027; EC 5.3.1.7]
F506_01425: L-fucose mutarotase [K29028; EC 5.1.3.29]

Compounds on the reference map, across all species
D-Fructose 6-phosphate; D-Fructose; GDP-mannose; Glycerone phosphate; D-Glyceraldehyde 3-phosphate; D-Mannose; (S)-Lactate; L-Sorbose; alpha-D-Glucose; D-Mannose 6-phosphate; GDP-L-fucose; D-Fructose 1,6-bisphosphate; Mannitol; (S)-Lactaldehyde; Mannan; L-Rhamnose; D-Glyceraldehyde; D-Mannose 1-phosphate; D-Mannitol 1-phosphate; beta-D-Fructose 2,6-bisphosphate; D-Sorbitol; L-Rhamnulose; GDP-D-mannuronate; L-Fucose; D-Fructose 1-phosphate; Sorbitol 6-phosphate; L-Fuculose 1-phosphate; L-Rhamnulose 1-phosphate; GDP-4-dehydro-6-deoxy-D-mannose; Fructan; D-Allose; L-Fuconate; L-Fuculose; (Alginate)n; L-Rhamnonate; L-Rhamnofuranose; 1,4-beta-D-Mannan; Sorbose 1-phosphate; D-Allose 6-phosphate; GDP-6-deoxy-D-talose; L-Fucose 1-phosphate; L-Rhamnono-1,4-lactone; GDP-6-deoxy-D-mannose; beta-D-Fructose 2-phosphate; 2-Dehydro-3-deoxy-L-fuconate; 2-Dehydro-3-deoxy-L-rhamnonate; (beta-D-Mannuronate)n; Oligouronide with 4-deoxy-alpha-L-erythro-hex-4-enopyranuronosyl group; ADP-mannose; 2-(alpha-D-Mannosyl)-3-phosphoglycerate; 2-O-(alpha-D-Mannosyl)-D-glycerate; L-Fucono-1,5-lactone; D-Allulose 6-phosphate; 2,4-Diketo-3-deoxy-L-fuconate; beta-L-Fucopyranose

Modules complete in this genome
GDP-L-Fuc biosynthesis, GDP-Man => GDP-L-Fuc (M01016)
GDP-Man biosynthesis, Fru-6P => GDP-Man (M01000)
GDP-D-Rha biosynthesis, GDP-Man => GDP-D-Rha (M01018)

Related pathways
Glycolysis / Gluconeogenesis; Galactose metabolism; Ascorbate and aldarate metabolism; Amino sugar and nucleotide sugar metabolism; Pyruvate metabolism
